S-adenosyl-L-methionine biosynthesis in Actibacterium naphthalenivorans

Class: Amino-acid biosynthesis. Proteins placed by automatic annotation (unreviewed entries).

Sub-pathway: S-adenosyl-L-methionine from L-methionine
Step 1 of 1: methionine adenosyltransferase (EC 2.5.1.6). Genes: metK (GGR17_000704, A0A840C7S0)
  L-methionine + ATP + H2O = S-adenosyl-L-methionine + phosphate + diphosphate [RHEA:21080]
